Haloplanus rubicundus CBA1112
=============================

Carbohydrate-active enzymes of this genome, by CAZy family (locus or protein name [GenBank protein]).
Taxonomy ID: 1547898
Lineage: cellular organisms; Archaea; Methanobacteriati; Methanobacteriota; Stenosarchaea group; Halobacteria; Halobacteriales; Haloferacaceae; Haloplanus
GlycosylTransferases (GT) in 25 proteins

GT2 (9): DU484_02705 [AXG08861.1]; DU484_18580 [AXG11925.1]; DU484_09450 [AXG10055.1]; DU484_15380 [AXG11123.1]; DU484_08570 [AXG09896.1]; DU484_10595 [AXG10260.1]; DU484_08535 [AXG09889.1]; DU484_07365 [AXG09695.1]; DU484_15445 (AglJ) [AXG11132.1]
GT4 (8): DU484_15390 [AXG11125.1]; DU484_07395 [AXG09700.1]; DU484_09120 [AXG09996.1]; DU484_08815 [AXG09941.1]; DU484_02665 [AXG08853.1]; DU484_15385 [AXG11124.1]; DU484_08810 [AXG09940.1]; DU484_07400 [AXG09701.1]
GT66 (4): DU484_07190 [AXG09664.1]; DU484_08315 [AXG09849.1]; DU484_15375 [AXG11122.1]; DU484_07450 (fragment) [AXG09709.1]
GT75 (1): DU484_16745 [AXG11367.1]
GT81 (1): DU484_08685 [AXG09915.1]
GT121 (1): DU484_07425 [AXG09704.1]
GTnc (1): DU484_07420 [AXG09703.1]